Organism: Eucalyptus grandis
Source: MapMan bin assignment (PLAZA 5.0)

Genes assigned to this bin (1):
- LOC104454336 (mannose-1-phosphate guanylyltransferase 1)

MapMan bin: Redox homeostasis > ascorbate-based redox regulation > ascorbate metabolism > L-galactose biosynthesis pathway > GDP-D-mannose pyrophosphorylase (VTC1)
Identifier: 10.5.6.1.3
Parent bin: Redox homeostasis > ascorbate-based redox regulation > ascorbate metabolism > L-galactose biosynthesis pathway
